# Solute transport > porins > outer membrane porin (OEP37)

Organism: Eragrostis curvula
Source: MapMan bin assignment (PLAZA 5.0)

Genes assigned to this bin (3):
- EJB05_02860
- EJB05_20838
- EJB05_20885

Identifier: 24.4.5
Parent bin: Solute transport > porins
